# Bacillus thuringiensis ATCC 10792

Carbohydrate-active enzymes of this genome, by CAZy family (locus or protein name [GenBank protein]).
Taxonomy ID: 1428
Lineage: cellular organisms; Bacteria; Bacillati; Bacillota; Bacilli; Caryophanales; Bacillaceae; Bacillus; Bacillus cereus group
Glycoside Hydrolases (GH) in 45 proteins; GlycosylTransferases (GT) in 66 proteins; Carbohydrate Esterases (CE) in 16 proteins; Auxiliary Activitys (AA) in 3 proteins; Carbohydrate-Binding Modules (CBM) in 25 proteins

GH1 (1): CAB88_18940 [ARP59020.1]
GH4 (1): CAB88_27015 [ARP60514.1]
GH5 (1): CAB88_17695 [ARP61015.1]
GH8 (1): CAB88_13585 [ARP58034.1]
GH13 (6): CAB88_05390 [ARP56549.1]; CAB88_17490 [ARP58752.1]; CAB88_20540 [ARP59324.1]; CAB88_01305 [ARP55829.1]; CAB88_02430 [ARP56025.1]; BT10792_17620 [AST03124.1]
GH13+CBM20 (1): CAB88_30515 [ARP61352.1]
GH18 (1): CAB88_18745 [ARP58983.1]
GH18+CBM2 (1): CAB88_01380 [ARP55843.1]
GH18+CE4+GT2 (1): CAB88_17185 [ARP58697.1]
GH23 (5): CAB88_29495 (fragment) [ARP61168.1]; CAB88_29505 (fragment) [ARP61170.1]; CAB88_07965 [ARP57032.1]; CAB88_31380 [ARP61497.1]; BT10792_32120 (fragment) [AST05163.1]
GH25 (6): CAB88_17275 [ARP58712.1]; CAB88_11290 [ARP57630.1]; CAB88_19185 [ARP59066.1]; CAB88_18535 [ARP58945.1]; CAB88_09340 [ARP57280.1]; BT10792_29365 [AST04655.1]
GH32 (1): CAB88_03455 [ARP56196.1]
GH73 (1): CAB88_04090 [ARP56313.1]
GH113 (1): CAB88_16345 [ARP58547.1]
GH126 (1): CAB88_27085 [ARP60528.1]
GH170 (6): CAB88_03800 [ARP56261.1]; BT10792_15095 [AST02821.1]; CAB88_03625 [ARP56228.1]; BT10792_15275 [AST02848.1]; CAB88_03655 [ARP56234.1]; BT10792_15245 [AST02843.1]
GH190 (2): CAB88_30360 (fragment) [ARP61323.1]; CAB88_30355 [ARP61322.1]
GHnc (3): CAB88_33240 [ARP61852.1]; CAB88_32180 [ARP61666.1]; CAB88_09670 [ARP57343.1]
GT1 (5): CAB88_29730 [ARP61211.1]; CAB88_13360 [ARP57993.1]; CAB88_14245 [ARP58158.1]; CAB88_10200 [ARP57438.1]; BT10792_04470 [AST01546.1]
GT2 (15): CAB88_07595 [ARP56961.1]; CAB88_28230 [ARP60742.1]; CAB88_30665 [ARP61380.1]; CAB88_05660 [ARP60910.1]; CAB88_08070 [ARP57052.1]; CAB88_27195 [ARP60547.1]; CAB88_17200 [ARP58700.1]; CAB88_30660 [ARP61379.1]; CAB88_28240 [ARP60744.1]; CAB88_05680 [ARP56598.1]; CAB88_28255 [ARP60747.1]; CAB88_11070 [ARP57589.1]; BT10792_13180 (fragment) [AST02577.1]; BT10792_13200 [AST04832.1]; BT10792_21245 [AST04887.1]
GT2+GT2 (3): CAB88_01675 [ARP55900.1]; CAB88_09530 [ARP57317.1]; CAB88_01690 [ARP55903.1]
GT4 (13): CAB88_27390 [ARP60585.1]; CAB88_27395 [ARP60586.1]; CAB88_24510 [ARP60070.1]; CAB88_07600 [ARP56962.1]; CAB88_27405 [ARP60587.1]; CAB88_30015 [ARP61260.1]; CAB88_28200 [ARP60736.1]; CAB88_29995 [ARP61256.1]; CAB88_27385 [ARP60584.1]; CAB88_07310 [ARP56907.1]; BT10792_11535 [AST02366.1]; BT10792_11250 [AST02332.1]; BT10792_23960 [AST03949.1]
GT4+GT2 (1): CAB88_00780 [ARP55732.1]
GT5 (1): CAB88_25095 [ARP61059.1]
GT26 (3): CAB88_28195 [ARP60735.1]; CAB88_14620 [ARP58227.1]; BT10792_20250 [AST03451.1]
GT28 (6): CAB88_21835 (fragment) [ARP59567.1]; CAB88_19980 [ARP61026.1]; CAB88_01710 [ARP55906.1]; CAB88_18880 [ARP59009.1]; BT10792_17220 [AST03075.1]; BT10792_26695 (fragment) [AST04311.1]
GT35 (1): CAB88_25090 [ARP60182.1]
GT51 (8): CAB88_11350 [ARP57639.1]; CAB88_27970 [ARP60691.1]; CAB88_01960 [ARP55938.1]; CAB88_06905 [ARP56832.1]; CAB88_07385 [ARP56922.1]; CAB88_05010 [ARP56477.1]; BT10792_07420 [AST01878.1]; BT10792_16970 [AST03048.1]
GT81 (1): CAB88_32090 [ARP61648.1]
GT119 (5): CAB88_19985 [ARP59220.1]; CAB88_20190 [ARP59259.1]; CAB88_30330 [ARP61317.1]; CAB88_21325 [ARP59471.1]; CAB88_05655 [ARP56594.1]
GT121 (1): CAB88_07590 [ARP56960.1]
GTnc (1): CAB88_30630 [ARP61373.1]
CE4 (11): CAB88_01585 [ARP55883.1]; CAB88_15885 [ARP58466.1]; CAB88_18240 [ARP61019.1]; CAB88_26990 [ARP60509.1]; CAB88_08565 [ARP57142.1]; CAB88_14980 [ARP58299.1]; CAB88_09630 [ARP57335.1]; CAB88_19445 [ARP59115.1]; CAB88_09695 [ARP57346.1]; BT10792_03745 [AST01454.1]; BT10792_09100 [AST02069.1]
CE9 (2): CAB88_20750 [ARP61033.1]; BT10792_27785 [AST04938.1]
CE14 (2): CAB88_07305 [ARP56906.1]; BT10792_11540 [AST04816.1]
AA10 (1): CAB88_14405 [ARP58187.1]
AA10+CBM5 (2): CAB88_17650 [ARP58780.1]; CAB88_14240 [ARP58157.1]
CBM5 (1): CAB88_17690 [ARP58788.1]
CBM32 (1): CAB88_08790 [ARP57186.1]
CBM32+CBM32 (1): CAB88_31495 [ARP61516.1]
CBM34+GH13 (1): CAB88_20535 [ARP59323.1]
CBM41+CBM48+GH13 (1): CAB88_13905 [ARP58094.1]
CBM48+GH13 (1): CAB88_25110 [ARP60185.1]
CBM50 (7): CAB88_22880 [ARP59767.1]; CAB88_07030 [ARP56856.1]; CAB88_07065 [ARP56863.1]; CAB88_22715 [ARP59736.1]; BT10792_11780 [AST02402.1]; BT10792_11815 [AST02408.1]; BT10792_25620 [AST04170.1]
CBM50+CBM50 (2): CAB88_18955 [ARP59023.1]; BT10792_29595 [AST04683.1]
CBM50+CBM50+GH18 (1): CAB88_18190 [ARP58879.1]
CBM68+CBM48+GH13 (1): CAB88_24195 [ARP60010.1]
CBM92 (2): CAB88_17680 [ARP58786.1]; BT10792_00975 [AST01120.1]